Viral life cycle - HIV-1 - Tyto alba (Barn owl)
KEGG pathway tala03250
Organism: Tyto alba (Barn owl) (Eukaryotes > Animals > Birds > Strigiformes)
Genes are placed on KEGG's reference pathway by orthology. The organism may not use every step.
Class: Genetic Information Processing > Information processing in viruses

Interactions and regulation (reference wiring, genes placed by orthology):
- Key: -> activation, -| inhibition, => induced expression, =| repressed expression, --- binding, -+- dissociation, ..> indirect effect, -/- lost interaction, ... state change.
- HGS --- TSG101
- RAN --- XPO1
- AFF4 --- CDK9; CCNT1/CCNT2; ELL/ELL2; MLLT3/MLLT1
- CDK9 phosphorylates NELFA/NELFB/NELFCD and SUPT4H1/SUPT5H

Genes:
- 116961180: C-C chemokine receptor type 5-like [K04180]
- 116961181: C-C chemokine receptor type 5-like [K04180]
- CXCR4 (104362077): C-X-C chemokine receptor type 4 [K04189]
- CD4 (104360758): T-cell surface glycoprotein CD4 [K06454]
- MAP1A (104367996): microtubule-associated protein 1A isoform X1 [K10429]
- MAP1B (104369346): LOW QUALITY PROTEIN: microtubule-associated protein 1B [K10429]
- MAP1S (116963230): microtubule-associated protein 1S [K10429]
- FEZ1 (104367028): fasciculation and elongation protein zeta-1 [K25663]
- BICD2 (104363513): protein bicaudal D homolog 2 isoform X1 [K18739]
- BICD1 (104367194): protein bicaudal D homolog 1 isoform X2 [K18739]
- SAMHD1 (104363659): deoxynucleoside triphosphate triphosphohydrolase SAMHD1 isoform X2 [K22544; EC 3.1.5.-]
- PSIP1 (104363167): PC4 and SFRS1-interacting protein [K25057]
- PIN1 (122154447): peptidyl-prolyl cis-trans isomerase NIMA-interacting 1 [K09578; EC 5.2.1.8]
- SMARCB1 (104356326): SWI/SNF-related matrix-associated actin-dependent regulator of chromatin subfamily B member 1 [K11648]
- PPIA (104356390): peptidyl-prolyl cis-trans isomerase A [K03767; EC 5.2.1.8]
- CPSF6 (104363008): cleavage and polyadenylation specificity factor subunit 6 isoform X4 [K14398]
- CPSF7 (104368852): cleavage and polyadenylation specificity factor subunit 7 [K14398]
- 104358250: interferon-induced GTP-binding protein Mx [K14754]
- 104363684: E3 SUMO-protein ligase RanBP2 isoform X1 [K12172; EC 2.3.2.-]
- NUP153 (104357174): nuclear pore complex protein Nup153 isoform X1 [K14296]
- CREBBP (104357394): CREB-binding protein isoform X1 [K04498; EC 2.3.1.48]
- EP300 (104359441): histone acetyltransferase p300 [K04498; EC 2.3.1.48]
- KAT2B (104359001): histone acetyltransferase KAT2B isoform X1 [K06062; EC 2.3.1.48]
- KAT2A (116964172): histone acetyltransferase KAT2A [K06062; EC 2.3.1.48]
- MDFIC (104365063): myoD family inhibitor domain-containing protein isoform X1 [K27688]
- CDK9 (104362887): cyclin-dependent kinase 9 [K02211; EC 2.7.11.22, 2.7.11.23]
- CCNT1 (104359192): cyclin-T1 [K15188]
- CCNT2 (104366054): cyclin-T2 isoform X3 [K15188]
- AFF4 (104357976): AF4/FMR2 family member 4 isoform X1 [K15185]
- ELL (104364786): RNA polymerase II elongation factor ELL [K15183]
- ELL2 (116958921): RNA polymerase II elongation factor ELL2 [K15183]
- MLLT3 (104360106): protein AF-9 isoform X1 [K15187]
- MLLT1 (104360159): protein ENL isoform X1 [K15187]
- NELFA (104362019): negative elongation factor A [K15179]
- NELFB (104357216): negative elongation factor B [K15180]
- NELFCD (104355806): negative elongation factor C/D [K15181]
- SUPT4H1 (116964572): transcription elongation factor SPT4 [K15171]
- SUPT5H (116959338): transcription elongation factor SPT5 isoform X1 [K15172]
- XPO1 (104366604): exportin-1 [K14290]
- RAN (104365690): GTP-binding nuclear protein Ran [K07936]
- FURIN (116958969): furin [K01349; EC 3.4.21.75]
- SERINC3 (104356201): serine incorporator 3 isoform X2 [K25661]
- SERINC5 (104369147): serine incorporator 5 isoform X1 [K25655]
- HGS (104360517): hepatocyte growth factor-regulated tyrosine kinase substrate isoform X1 [K12182]
- TSG101 (104358992): tumor susceptibility gene 101 protein isoform X1 [K12183]
- CHMP6 (104356248): charged multivesicular body protein 6 [K12195]
- CHMP4B (104367109): charged multivesicular body protein 4b [K12194]
- PDCD6IP (104364360): programmed cell death 6-interacting protein isoform X1 [K12200]
- VPS4B (104364651): vacuolar protein sorting-associated protein 4B [K12196]
- VPS4A (116965629): LOW QUALITY PROTEIN: vacuolar protein sorting-associated protein 4A [K12196]
